Propanoate metabolism - Tistrella bauzanensis L16
KEGG pathway tbj00640
Organism: Tistrella bauzanensis L16
Derived from the reference map by orthology, which does not show that the pathway is active here.
Only part of this genome's gene assignments is listed here.
Class: Metabolism > Carbohydrate metabolism

## Reactions
  (R)-Methylmalonyl-CoA <=> Succinyl-CoA (R00833, EC 5.4.99.2). Catalysed by methylmalonyl-CoA mutase: scpA (P7L64_08965).
  Enzyme N6-(dihydrolipoyl)lysine => Enzyme N6-(lipoyl)lysine. Enzyme N6-(dihydrolipoyl)lysine + NAD+ <=> Enzyme N6-(lipoyl)lysine + NADH + H+ (R07618, EC 1.8.1.4). Catalysed by dihydrolipoyl dehydrogenase: lpdA (P7L64_13655), lpdA (P7L64_21530), lpdA (P7L64_22725).
  Succinate <=> Succinyl-CoA. ATP + Succinate + CoA <=> ADP + Orthophosphate + Succinyl-CoA (R00405, EC 6.2.1.5). Catalysed by succinyl-CoA synthetase alpha subunit: sucD (P7L64_21545).
